One subsystem of KBase model GCF_000230735.2, a genome-scale metabolic model of Natrinema pellirubrum DSM 15624: 8 reactions and 9 genes.
The model file names no subsystems; reactions are grouped by the subsystem or pathway that their identifiers have in BiGG, VMH, KEGG or MetaCyc, so a group may be only a fragment of its pathway.

1. (S)-malate:NAD+ oxidoreductase, EC 1.1.1.299, 1.1.1.37
   NAD + L-Malate <-> NADH + Oxaloacetate + H+  (cytosol)
   Genes: mdh [NATPE_RS18125]
   KEGG R00342

2. acetyl-CoA:oxaloacetate C-acetyltransferase (thioester-hydrolysing), EC 2.3.3.1, 2.3.3.16, 2.3.3.3
   H2O + Acetyl-CoA + Oxaloacetate -> CoA + H+ + Citrate  (cytosol)
   Genes: citZ [NATPE_RS03560]
   KEGG R00351

3. citrate hydro-lyase (cis-aconitate-forming), EC 4.2.1.3, 4.2.1.4
   Citrate <-> H2O + cis-Aconitate  (cytosol)
   Genes: NATPE_RS20740 and acnA [NATPE_RS11735] and acnA [NATPE_RS20680] and NATPE_RS02515
   KEGG R01325

4. isocitrate hydro-lyase (cis-aconitate-forming), EC 4.2.1.3
   Isocitrate <-> H2O + cis-Aconitate  (cytosol)
   Genes: NATPE_RS20740 and acnA [NATPE_RS11735] and acnA [NATPE_RS20680] and NATPE_RS02515
   KEGG R01900

5. Succinate:CoA ligase (ADP-forming), EC 6.2.1.5
   ATP + CoA + Succinate <-> ADP + Phosphate + Succinyl-CoA  (cytosol)
   Genes: sucC [NATPE_RS07430] and sucD [NATPE_RS07435]
   KEGG R00405

6. (S)-malate hydro-lyase (fumarate-forming), EC 4.2.1.2
   L-Malate <-> H2O + Fumarate  (cytosol)
   Genes: NATPE_RS10860
   KEGG R01082

7. Isocitrate:NADP+ oxidoreductase (decarboxylating), EC 1.1.1.42
   NADP + Isocitrate <-> NADPH + H+ + Oxalosuccinate  (cytosol)
   Genes: icd [NATPE_RS20730] and icd [NATPE_RS16390]
   KEGG R01899

8. oxalosuccinate carboxy-lyase (2-oxoglutarate-forming), EC 1.1.1.42, 4.1.1.-
   H+ + Oxalosuccinate -> CO2 + 2-Oxoglutarate  (cytosol)
   Genes: icd [NATPE_RS20730] and icd [NATPE_RS16390]
   KEGG R00268

Genes: icd, mdh, sucC, sucD, NATPE_RS10860, NATPE_RS20740, acnA, NATPE_RS02515, citZ

Subsystem: Citrate cycle (TCA cycle)